Lipid metabolism > lipid degradation > phospholipase activities > phospholipase A2 activities > phospholipase A2 (sPLA2)
Magnolia biondii, MapMan bin assignment (PLAZA 5.0)

Identifier: 5.7.2.2.1
Parent bin: Lipid metabolism > lipid degradation > phospholipase activities > phospholipase A2 activities

Genes assigned to this bin (3):
- MBI04_g06232_MAGBIO
- MBI04_g37928_MAGBIO
- MBI12_g05371_MAGBIO
